A KEGG organism pathway
Organism: Phyllobacterium pellucidum (Prokaryotes > Bacteria > Alphaproteobacteria > Phyllobacterium)
Derived from the reference map by orthology, which does not show that the pathway is active here.
Only part of this genome's gene assignments is listed here.

## Reactions
  D-Mannose 6-phosphate <=> D-Mannose 1-phosphate (R01818, EC 5.4.2.8). Catalysed by phosphomannomutase: LLE51_004765.
  GDP-mannose => GDP-4-dehydro-6-deoxy-D-mannose. GDP-mannose <=> GDP-4-dehydro-6-deoxy-D-mannose + H2O (R00888, EC 4.2.1.47). Catalysed by GDPmannose 4,6-dehydratase: gmd (LLE51_004630).
  D-Fructose 1,6-bisphosphate => D-Fructose 6-phosphate. D-Fructose 1,6-bisphosphate + H2O <=> D-Fructose 6-phosphate + Orthophosphate (R00762, EC 3.1.3.11). Catalysed by fructose-1,6-bisphosphatase II / sedoheptulose-1,7-bisphosphatase: glpX (LLE51_012215).
  D-Glyceraldehyde 3-phosphate <=> Glycerone phosphate (R01015, EC 5.3.1.1). Catalysed by triosephosphate isomerase (TIM): tpiA (LLE51_010540).
  alpha-D-Glucose <=> D-Fructose (R00878, EC 5.3.1.5). Catalysed by xylose isomerase: xylA (LLE51_004090).

Name of this pathway: Fructose and mannose metabolism - Phyllobacterium pellucidum
KEGG pathway pped00051
Class: Metabolism > Carbohydrate metabolism
